Organism: Globodera pallida. Proteins placed by automatic annotation (unreviewed entries).

Member: trimethyllysine dioxygenase (EC 1.14.11.8). Genes: A0A183C1N8
  N(6),N(6),N(6)-trimethyl-L-lysine + 2-oxoglutarate + O2 = (3S)-3-hydroxy-N(6),N(6),N(6)-trimethyl-L-lysine + succinate + CO2 [RHEA:14181]
Other members. Genes: A0A183C9E7

Pathway: carnitine biosynthesis (amine and polyamine biosynthesis) in Globodera pallida.
